A KEGG organism pathway
Organism: Methylacidiphilum kamchatkense (Prokaryotes > Bacteria > Verrucomicrobiota > Methylacidiphilum)
Genes are placed on KEGG's reference pathway by orthology. The organism may not use every step.

Reactions
L-Tyrosine <=> 3-(4-Hydroxyphenyl)pyruvate. L-Tyrosine + 2-Oxoglutarate <=> 3-(4-Hydroxyphenyl)pyruvate + L-Glutamate (R00734, EC 2.6.1.1, 2.6.1.9). Catalysed by aspartate aminotransferase: kam1_1387; histidinol-phosphate aminotransferase: kam1_1940.

This pathway is Novobiocin biosynthesis - Methylacidiphilum kamchatkense.
KEGG pathway mkc00401
Class: Metabolism > Biosynthesis of other secondary metabolites
